# Chromatin organisation > post-translational histone modification > histone acetylation > NuA4 histone acetyltransferase complex > TINTIN module

Organism: Lactuca sativa
Source: MapMan bin assignment (PLAZA 5.0)

Chromatin organisation > post-translational histone modification > histone acetylation > NuA4 histone acetyltransferase complex > TINTIN module > component EAF7 (1):
Lsat_1_v5_gn_3_55960

Chromatin organisation > post-translational histone modification > histone acetylation > NuA4 histone acetyltransferase complex > TINTIN module > methylation reader component MRG (3):
Lsat_1_v5_gn_1_23200, Lsat_1_v5_gn_2_85480, Lsat_1_v5_gn_4_164040

Identifier: 12.3.1.1.3
Parent bin: Chromatin organisation > post-translational histone modification > histone acetylation > NuA4 histone acetyltransferase complex
Child terms with annotated genes: Chromatin organisation > post-translational histone modification > histone acetylation > NuA4 histone acetyltransferase complex > TINTIN module > component EAF7 (1); Chromatin organisation > post-translational histone modification > histone acetylation > NuA4 histone acetyltransferase complex > TINTIN module > methylation reader component MRG (3)
